Organism: Homo sapiens
Evidence: text mining, prediction, high-throughput screens or automatic expansion of pathway diagrams; not curated as such by hand

Text-mined or predicted regulation:
- Transcription factors without a cited paper, each regulates transcription of [this gene product]: CTCF, E2F1, ETS1, FOS, TP53 [PAZAR, DoRothEA confidence D]

Intercellular roles and location: intracellular

Target: ZNF211
Identifier: Q13398
Protein name: Zinc finger protein 211